Organism: Canis familiaris

Inferred computationally, by protein orthology, from the curated human pathway; names of forms and residue numbers follow that pathway's proteins.

Steps (the source gives no order):

1. NUDT19 hydrolyses acyl-CoA to 3',5'-ADP and acyl-PPANT
Reaction: H2O + acyl-CoA(4-) -> 2 H+ + PAP + acyl-PPANT
Compartment: peroxisomal matrix
Catalysed by: NUDT19(15-375), coenzyme A diphosphatase activity (EC 3.6.1.77)
Where:
  PAP = adenosine 3',5'-bismonophosphate(4-)
  acyl-PPANT = S-acyl-4'-phosphopantetheine(2-)
PMID: 16185196

2. HAO2 tetramer oxidises 2OH-PALM
Reaction: O2 + 2OH-PALM -> H2O2 + 2oxo-PALM
Compartment: peroxisomal matrix
Catalysed by: HAO2 tetramer, (S)-2-hydroxy-acid oxidase activity (EC 1.1.3.15)
Where:
  2OH-PALM = 2-hydroxyhexadecanoate
  2oxo-PALM = 2-oxohexadecanoate
  HAO2 tetramer = complex of 4 HAO2
PMID: 10777549

3. ACBD4,5 bind MCFA-CoA and LCFA-CoA
Reaction: ACBD5,(ACBD4) [peroxisomal membrane] + MCFA-CoA, LCFA-CoA [peroxisomal matrix] -> ACBD4,5:LCFA-CoA, MCFA-CoA [peroxisomal membrane]
Catalysed by: ACBD5,(ACBD4) [peroxisomal membrane], fatty-acyl-CoA binding
Where:
  ACBD5,(ACBD4) = any of ACBD5, ACBD4
  MCFA-CoA, LCFA-CoA = any of LCFA-CoA, MCFA-CoA
  LCFA-CoA = long-chain fatty acyl-CoA(4-)
  MCFA-CoA = medium-chain fatty acyl-CoA(4-)
  ACBD4,5:LCFA-CoA, MCFA-CoA = complex of ACBD5,(ACBD4), MCFA-CoA, LCFA-CoA
PMID: 24905344, 24535825

Genes (sub-pathways included) (25): A0A8I3S2H0, ABCD1, ACAA1, ACBD4, ACBD5, ACOT8, ACOX1, ACOX2, ACOX3, ACOXL, CRAT, CROT, DECR2, ECI2, EHHADH, HAO2, HSD17B4, LOC478000, LOC608697, MLYCD, NUDT19, PECR, SCP2, SLC25A17, SLC27A2

Name of the pathway: Peroxisomal lipid metabolism
Reactome R-CFA-390918; GO: fatty acid catabolic process (GO:0009062)

Part of: Fatty acid metabolism
Sub-pathways:
- Beta-oxidation of pristanoyl-CoA
- Beta-oxidation of very long chain fatty acids
- Alpha-oxidation of phytanate

PMID: 16756494